Solute transport > primary active transport > VHP PPase family > proton-translocating pyrophosphatase (VHP2)
Spirodela polyrhiza, MapMan bin assignment (PLAZA 5.0)

Identifier: 24.1.4.2
Parent bin: Solute transport > primary active transport > VHP PPase family

Genes assigned to this bin (1):
- Spipo1G0016600
